Organism: Thermosynechococcus vestitus BP-1. Proteins placed by automatic annotation (unreviewed entries).

Sub-pathway: thiamine diphosphate from thiamine phosphate
Step 1 of 1: thiamine-phosphate kinase (EC 2.7.4.16). Genes: thiL (tll2366, Q8DGF1)
  thiamine phosphate + ATP = thiamine diphosphate + ADP [RHEA:15913]

Not placed at a step:
Member: glycine oxidase (EC 1.4.3.19). Genes: tlr2368 (Q8DGE9)
  glycine + O2 + H2O = glyoxylate + H2O2 + NH4(+) [RHEA:11532]

Pathway: thiamine diphosphate biosynthesis (cofactor biosynthesis) in Thermosynechococcus vestitus BP-1.
